EMBL GEMs Dokdonia donghaensis DSW 1: Amino acids and related molecules
Organism: Dokdonia donghaensis DSW 1
9 reactions and 5 genes.
The model file names no subsystems; reactions are grouped by the subsystem or pathway that their identifiers have in BiGG, VMH, KEGG or MetaCyc, so a group may be only a fragment of its pathway.

reaction | equation | compartment | EC | gene rule | PMID
Acetylornithine deacetylase | N2-Acetyl-L-ornithine + H2O -> Acetate + L Ornithine | cytosol | 3.5.1.14, 3.5.1.16 | WP_035326655.1 | -
Ornithine transacetylase | N2-Acetyl-L-ornithine + L-Glutamate <-> N-Acetyl-L-glutamate + L Ornithine | cytosol | 2.3.1.35 | - | -
Imidazole glycerol 3 phosphate synthase | L-Glutamine + 5-[(5-phospho-1-deoxyribulos-1-ylamino)methylideneamino]-1-(5-phosphoribosyl)imidazole-4-carboxamide -> 5-Amino-1-(5-Phospho-D-ribosyl)imidazole-4-carboxamide + D-erythro-1-(Imidazol-4-yl)glycerol 3-phosphate + L-Glutamate + 2 H+ | cytosol | 2.4.2.-, 4.1.3.-, 4.3.2. | WP_035324644.1 | -
Imidazolonepropionase | H2O + 4-Imidazolone-5-propanoate -> N-Formimidoyl-L-glutamate | cytosol | 3.5.2, 3.5.2.7 | WP_035324606.1 | -
Methylmalonate semialdehyde dehydrogenase  acylating | CoA + NAD+ + S Methylmalonate semialdehyde -> CO2 + NADH + Propanoyl-CoA | cytosol | - | - | -
O succinylhomoserine lyase  methanethiol | O-Succinyl-L-homoserine + Methanethiol -> H+ + L-Methionine + Succinate | cytosol | 4.2.99.9 | - | -
L methionine S oxide reductase  H2O2 | Hydrogen peroxide + L-Methionine -> H2O + L Methionine S oxide | cytosol | - | WP_035326653.1 | -
L methionine S oxide reductase  trdrd | Reduced thioredoxin + L Methionine S oxide -> H2O + L-Methionine + Oxidized thioredoxin | cytosol | 1.8.4.13, 1.8.4.14 | WP_035326653.1 | -
Tryptophanase  L cysteine | L-Cysteine + H2O -> H+ + Hydrogen sulfide + Ammonium + Pyruvate | cytosol | 4.4.1.1, 4.4.1.28, 4.4.1.8 | WP_035326494.1 | -

Genes: WP_035326655.1, WP_035324644.1, WP_035324606.1, WP_035326653.1, WP_035326494.1